Organism: Pyrenophora seminiperda CCB06. Proteins placed by automatic annotation (unreviewed entries).

Member: molybdopterin-synthase adenylyltransferase (EC 2.7.7.80); molybdopterin synthase sulfurtransferase (EC 2.8.1.11). Genes: uba4 (GMOD_00001275, A0A3M7LYR6)
  [molybdopterin-synthase sulfur-carrier protein]-C-terminal Gly-Gly + ATP + H(+) = [molybdopterin-synthase sulfur-carrier protein]-C-terminal Gly-Gly-AMP + diphosphate [RHEA:43616]
  [molybdopterin-synthase sulfur-carrier protein]-C-terminal Gly-Gly-AMP + S-sulfanyl-L-cysteinyl-[cysteine desulfurase] + AH2 = [molybdopterin-synthase sulfur-carrier protein]-C-terminal-Gly-aminoethanethioate + L-cysteinyl-[cysteine desulfurase] + A + AMP + 2 H(+) [RHEA:48612]
Other members. Genes: GMOD_00005159 (A0A3M7LV70), NCS6 (GMOD_00001611, A0A3M7LZF9), GMOD_00000537 (A0A3M7M7F2), URM1 (GMOD_00000536, A0A3M7M7J7), NCS2 (GMOD_00005669, A0A3M7M9J3), GMOD_00007317 (A0A3M7MD40), GMOD_00007795 (A0A3M7MEH2)

Pathway: 5-methoxycarbonylmethyl-2-thiouridine-tRNA biosynthesis (trna modification) in Pyrenophora seminiperda CCB06.
